Cell wall organisation > Casparian strip formation > regulatory protein (MYB36)
Gossypium hirsutum, MapMan bin assignment (PLAZA 5.0)

Identifier: 21.10.1
Parent bin: Cell wall organisation > Casparian strip formation

Genes assigned to this bin (4):
- Gohir.A05G005900
- Gohir.A13G211800
- Gohir.D05G006600
- Gohir.D13G215900
